Nitrotoluene degradation - Desulfosporosinus acidiphilus
KEGG pathway dai00633
Organism: Desulfosporosinus acidiphilus (Prokaryotes > Bacteria > Clostridia > Desulfosporosinus)
The steps and any description are KEGG's general ones. This genome's genes are matched to them by orthology.
Class: Metabolism > Xenobiotics biodegradation and metabolism

[Reactions]
2,4-Diamino-6-nitrotoluene <=> 2,4-Diamino-6-hydroxylaminotoluene (R08034, EC 1.12.99.6, 1.2.7.4). Catalysed by anaerobic carbon-monoxide dehydrogenase iron sulfur subunit: Desaci_0261; anaerobic carbon-monoxide dehydrogenase catalytic subunit: Desaci_0709, Desaci_0260, Desaci_2975; hydrogenase large subunit: Desaci_0544, Desaci_1817; hydrogenase small subunit: Desaci_0545, Desaci_3498, Desaci_1816.
2,4-Diamino-6-hydroxylaminotoluene <=> 2,4,6-Triaminotoluene (R08035, EC 1.8.1.22). Catalysed by dissimilatory sulfite reductase alpha subunit: Desaci_3005; dissimilatory sulfite reductase beta subunit: Desaci_3004.
